S-adenosyl-L-methionine biosynthesis in Candidatus Liberibacter solanacearum

Class: Amino-acid biosynthesis. Proteins placed by automatic annotation (unreviewed entries).

Other members. Genes: DJ66_1000 (A0A095BF76)
